Organism: Megasphaera elsdenii DSM 20460, genome GCF_003010495.1 (Negativicutes); 6 of 27 orthologous groups of one pathway present.

- GspD, Type II/type III secretion systems/type IV pilus secretin GspD/PulD/PilQ/YscC/InvG/EscC/HrcC,GspD/ SctC family (COG1450): C6362_RS02355 (WP_041647371.1, 367 aa)
- GspE, Type II secretion system/type IV pilus assembly ATPase GspE/PulE/PilB (COG2804): C6362_RS11510 (WP_014016497.1, 349 aa)
- GspF, Type II secretion system/type IV pilus membrane platform protein GspF/PulF/PilC (COG1459): C6362_RS11500 (WP_014016499.1, 349 aa)
- GspM, Type II secretion system/type IV pilus alignment protein GspM/PulM/PilN (COG3166): C6362_RS11465 (WP_014016506.1, 171 aa)
- PilF, Type IV pilus assembly pilotin PilF, contains TPR repeats (COG3063): C6362_RS00470 (WP_014016371.1, 404 aa)
- PilT, Type IV pilus retraction ATPase PilT/PilU (COG2805): C6362_RS11505 (WP_014016498.1, 320 aa)
Not found in this genome: EpsS (COG6003), FimT (COG4970), GspC (COG3031), GspL (COG4972), GspN (COG6001), GspO (COG1989), GspO (COG2165), GspS (COG6002), ComE (COG4796), PulJ (COG4795), PilO (COG3167), FimV (COG3170), PilA (COG4969), PilE (COG4968), PilJ (COG6004), PilV (COG4967), PilW (COG4966), PilX (COG4726), PilY1 (COG3419), PilX2 (COG6006), PilY2 (COG6005)

Pathway or system: Type II secretion/Type IV pili.
